Glycosylphosphatidylinositol-anchor biosynthesis in Trichoderma harzianum CBS 226.95

Class: Glycolipid biosynthesis. Proteins placed by automatic annotation (unreviewed entries).

Other members. Genes: M431DRAFT_101070 (A0A2T3ZT37), M431DRAFT_501480 (A0A2T3ZTB6), M431DRAFT_11171 (A0A2T3ZTQ8), M431DRAFT_128637 (A0A2T3ZU02), M431DRAFT_154145 (A0A2T3ZW92), M431DRAFT_98296 (A0A2T3ZWG6), M431DRAFT_486118 (A0A2T3ZZB2), M431DRAFT_499223 (A0A2T4A014), M431DRAFT_7946 (A0A2T4A3P8), M431DRAFT_92640 (A0A2T4A3R0), M431DRAFT_510929 (A0A2T4A3Z5), M431DRAFT_86045 (A0A2T4ACD7), M431DRAFT_520236 (A0A2T4AD01), M431DRAFT_495397 (A0A2T4ADL4), M431DRAFT_85393 (A0A2T4ADV6), M431DRAFT_77188 (A0A2T4AK64), M431DRAFT_71311 (A0A2T4AVH5)
